Transport, Outer Membrane Porin in Corynebacterium timonense 5401744
Subsystem of EMBL GEMs Corynebacterium timonense 5401744, a genome-scale metabolic model of Corynebacterium timonense 5401744. It holds 42 reactions.
The model file names no subsystems; reactions are grouped by the subsystem or pathway that their identifiers have in BiGG, VMH, KEGG or MetaCyc, so a group may be only a fragment of its pathway.

reaction | equation | compartment | EC | gene rule | PMID
4PEPTtex: LalaDgluMdapDala (pentapeptide) transport via diffusion (extracellular to periplasm) | L-alanine-D-glutamate-meso-2,6-diaminoheptanedioate-D-alanine [extracellular space] ⇌ L-alanine-D-glutamate-meso-2,6-diaminoheptanedioate-D-alanine [periplasm] | several | - | - | -
ABUTtex: 4-aminobutyrate transport via diffusion (extracellular to periplasm) | 4-Aminobutanoate [extracellular space] ⇌ 4-Aminobutanoate [periplasm] | several | - | - | -
ACtex: Acetate transport via diffusion (extracellular to periplasm) | Acetate [extracellular space] ⇌ Acetate [periplasm] | several | - | - | -
ALAALAtex: D-alanyl-D-alanine (DalaDala) transport via diffusion (extracellular to periplasm) | D-Alanyl-D-alanine [extracellular space] ⇌ D-Alanyl-D-alanine [periplasm] | several | - | - | -
ANHGMtex: GlcNAc-anhMurNAc transport via diffusion (extracellular to periplasm) | N-Acetyl-D-glucosamine(anhydrous)N-Acetylmuramic acid [extracellular space] ⇌ N-Acetyl-D-glucosamine(anhydrous)N-Acetylmuramic acid [periplasm] | several | - | - | -
ARGtex: L-arginine transport via diffusion (extracellular to periplasm) | L-Arginine [extracellular space] ⇌ L-Arginine [periplasm] | several | - | - | -
ASPtex: L-aspartate transport via diffusion (extracellular to periplasm) | L-Aspartate [extracellular space] ⇌ L-Aspartate [periplasm] | several | - | - | -
BUTSO3tex: Butanesulfonate transport via diffusion (extracellular to periplasm) | Butanesulfonate [extracellular space] ⇌ Butanesulfonate [periplasm] | several | - | - | -
CGLYtex: L-Cysteinylglycine transport via diffusion (extracellular to periplasm) | Cys-Gly [extracellular space] ⇌ Cys-Gly [periplasm] | several | - | - | -
CHLtex: Choline transport via diffusion (extracellular to periplasm) | Choline [extracellular space] ⇌ Choline [periplasm] | several | - | - | -
COBALT2tex: Cobalt (Co+2) transport via diffusion (extracellular to periplasm) | Co2+ [extracellular space] ⇌ Co2+ [periplasm] | several | - | - | -
CU2tex: Copper (Cu+2) transport via diffusion (extracellular to periplasm) | Cu2+ [extracellular space] ⇌ Cu2+ [periplasm] | several | - | - | -
DALAtex: D-Alanine transport via diffusion (extracellular to periplasm) | D-Alanine [extracellular space] ⇌ D-Alanine [periplasm] | several | - | - | -
DCAtex: Decanoate transport via diffusion (extracellular to periplasm) | Decanoate (n-C10:0) [extracellular space] ⇌ Decanoate (n-C10:0) [periplasm] | several | - | - | -
ETHSO3tex: Ethanesulfonate transport via diffusion (extracellular to periplasm) | Ethanesulfonate [extracellular space] ⇌ Ethanesulfonate [periplasm] | several | - | - | -
FE3tex: Iron (III) transport via diffusion (extracellular to periplasm) | Fe3+ [extracellular space] ⇌ Fe3+ [periplasm] | several | - | - | -
FRUtex: D-fructose transport via diffusion (extracellular to periplasm) | D-Fructose [extracellular space] ⇌ D-Fructose [periplasm] | several | - | - | -
G3PEtex: Glycero-3-phosphoethanolamine transport via diffusion (extracellular to periplasm) | Sn-Glycero-3-phosphoethanolamine [extracellular space] ⇌ Sn-Glycero-3-phosphoethanolamine [periplasm] | several | - | - | -
G3PGtex: Glycerophoglycerol transport via diffusion (extracellular to periplasm) | Glycerophosphoglycerol [extracellular space] ⇌ Glycerophosphoglycerol [periplasm] | several | - | - | -
GLUtex: L-glutamate transport via diffusion (extracellular to periplasm) | L-Glutamate [extracellular space] ⇌ L-Glutamate [periplasm] | several | - | - | -
GLYCLTtex: Glycolate transport via diffusion (extracellular to periplasm) | Glycolate [extracellular space] ⇌ Glycolate [periplasm] | several | - | - | -
H2Otex: H2O transport via diffusion (extracellular to periplasm) | H2O [extracellular space] ⇌ H2O [periplasm] | several | - | none (spontaneous) | -
HCINNMtex: 3-hydroxycinnamic acid transport via diffusion (extracellular to periplasm) | 3-hydroxycinnamic acid [extracellular space] ⇌ 3-hydroxycinnamic acid [periplasm] | several | - | - | -
HIStex: L-histidine transport via diffusion (extracellular to periplasm) | L-Histidine [extracellular space] ⇌ L-Histidine [periplasm] | several | - | - | -
HPPPNtex: 3-(3-hydroxyphenyl)propionate transport via diffusion (extracellular to periplasm) | 3-(3-hydroxy-phenyl)propionate [extracellular space] ⇌ 3-(3-hydroxy-phenyl)propionate [periplasm] | several | - | - | -
HXAtex: Hexanoate transport via diffusion (extracellular to periplasm) | Hexanoate (n-C6:0) [extracellular space] ⇌ Hexanoate (n-C6:0) [periplasm] | several | - | - | -
ILEtex: L-isoleucine transport via diffusion (extracellular to periplasm) | L-Isoleucine [extracellular space] ⇌ L-Isoleucine [periplasm] | several | - | - | -
ISETACtex: Isethionate transport via diffusion (extracellular to periplasm) | Isethionic acid [extracellular space] ⇌ Isethionic acid [periplasm] | several | - | - | -
LYStex: L-lysine transport via diffusion (extracellular to periplasm) | L-Lysine [extracellular space] ⇌ L-Lysine [periplasm] | several | - | - | -
MELIBtex: Melibiose transport via diffusion (extracellular to periplasm) | Melibiose [extracellular space] ⇌ Melibiose [periplasm] | several | - | - | -
MG2tex: Magnesium (Mg+2) transport via diffusion (extracellular to periplasm) | Magnesium [extracellular space] ⇌ Magnesium [periplasm] | several | - | - | -
MSO3tex: Methanesulfonate transport via diffusion (extracellular to periplasm) | Methanesulfonate [extracellular space] ⇌ Methanesulfonate [periplasm] | several | - | - | -
NH4tex: Ammonia transport via diffusion (extracellular to periplasm) | Ammonium [extracellular space] ⇌ Ammonium [periplasm] | several | - | none (spontaneous) | -
OCTAtex: Octanoate transport via diffusion (extracellular to periplasm) | Octanoate (n-C8:0) [extracellular space] ⇌ Octanoate (n-C8:0) [periplasm] | several | - | - | -
PItex: Phosphate transport via diffusion (extracellular to periplasm) | Phosphate [extracellular space] ⇌ Phosphate [periplasm] | several | - | - | -
PPAtex: Propionate transport via diffusion | Propionate (n-C3:0) [extracellular space] ⇌ Propionate (n-C3:0) [periplasm] | several | - | - | -
PROGLYtex: L-Prolinylglycine transport via diffusion (extracellular to periplasm) | L-Prolinylglycine [extracellular space] ⇌ L-Prolinylglycine [periplasm] | several | - | - | -
SKMtex: Shikimate transport via diffusion (extracellular to periplasm) | Shikimate [extracellular space] ⇌ Shikimate [periplasm] | several | - | - | -
TAURtex: Taurine transport via diffusion (extracellular to periplasm) | Taurine [extracellular space] ⇌ Taurine [periplasm] | several | - | - | -
UDPGtex: UDPglucose transport via diffusion (extracellular to periplasm) | UDPglucose [extracellular space] ⇌ UDPglucose [periplasm] | several | - | - | -
URAtex: Uracil transport via diffusion (extracellular to periplasm) | Uracil [extracellular space] ⇌ Uracil [periplasm] | several | - | - | -
VALtex: L-valine transport via diffusion (extracellular to periplasm) | L-Valine [extracellular space] ⇌ L-Valine [periplasm] | several | - | - | -